Fatty acid degradation - Psychromicrobium lacuslunae
KEGG pathway ari00071
Organism: Psychromicrobium lacuslunae (Prokaryotes > Bacteria > Actinomycetota > Psychromicrobium)
Derived from the reference map by orthology, which does not show that the pathway is active here.
Class: Metabolism > Lipid metabolism

## beta-Oxidation (module M00087, complete in this genome)
1) Palmitoyl-CoA => trans-Hexadec-2-enoyl-CoA. Palmitoyl-CoA + FAD <=> trans-Hexadec-2-enoyl-CoA + FADH2 (R01279, EC 1.3.3.6, 1.3.8.7, 1.3.8.8). Catalysed by acyl-CoA oxidase: UM93_04225; acyl-CoA dehydrogenase: UM93_15695; long-chain-acyl-CoA dehydrogenase: UM93_14830.
2) trans-Hexadec-2-enoyl-CoA <=> (S)-3-Hydroxyhexadecanoyl-CoA. (S)-3-Hydroxyhexadecanoyl-CoA <=> trans-Hexadec-2-enoyl-CoA + H2O (R04738, EC 4.2.1.17). Catalysed by enoyl-CoA hydratase: UM93_11450; 3-hydroxyacyl-CoA dehydrogenase / enoyl-CoA hydratase / 3-hydroxybutyryl-CoA epimerase: UM93_14820.
3) (S)-3-Hydroxyhexadecanoyl-CoA <=> 3-Oxopalmitoyl-CoA. (S)-3-Hydroxyhexadecanoyl-CoA + NAD+ <=> 3-Oxopalmitoyl-CoA + NADH + H+ (R04737, EC 1.1.1.35). Catalysed by 3-hydroxyacyl-CoA dehydrogenase / enoyl-CoA hydratase / 3-hydroxybutyryl-CoA epimerase: UM93_14820.
4) 3-Oxopalmitoyl-CoA <=> Tetradecanoyl-CoA + Acetyl-CoA. Tetradecanoyl-CoA + Acetyl-CoA <=> CoA + 3-Oxopalmitoyl-CoA (R03991, EC 2.3.1.16). Catalysed by acetyl-CoA acyltransferase: UM93_03370.
5) Tetradecanoyl-CoA => trans-Tetradec-2-enoyl-CoA. Tetradecanoyl-CoA + FAD <=> trans-Tetradec-2-enoyl-CoA + FADH2 (R03990, EC 1.3.3.6, 1.3.8.7, 1.3.8.8). Catalysed by acyl-CoA oxidase: UM93_04225; acyl-CoA dehydrogenase: UM93_15695; long-chain-acyl-CoA dehydrogenase: UM93_14830.
6) trans-Tetradec-2-enoyl-CoA <=> (S)-3-Hydroxytetradecanoyl-CoA. (S)-3-Hydroxytetradecanoyl-CoA <=> trans-Tetradec-2-enoyl-CoA + H2O (R04740, EC 4.2.1.17). Catalysed by enoyl-CoA hydratase: UM93_11450; 3-hydroxyacyl-CoA dehydrogenase / enoyl-CoA hydratase / 3-hydroxybutyryl-CoA epimerase: UM93_14820.
7) (S)-3-Hydroxytetradecanoyl-CoA <=> 3-Oxotetradecanoyl-CoA. (S)-3-Hydroxytetradecanoyl-CoA + NAD+ <=> 3-Oxotetradecanoyl-CoA + NADH (R04739, EC 1.1.1.35). Catalysed by 3-hydroxyacyl-CoA dehydrogenase / enoyl-CoA hydratase / 3-hydroxybutyryl-CoA epimerase: UM93_14820.
8) 3-Oxotetradecanoyl-CoA <=> Lauroyl-CoA + Acetyl-CoA. Lauroyl-CoA + Acetyl-CoA <=> CoA + 3-Oxotetradecanoyl-CoA (R03858, EC 2.3.1.16). Catalysed by acetyl-CoA acyltransferase: UM93_03370.
9) Lauroyl-CoA => 2-trans-Dodecenoyl-CoA. Lauroyl-CoA + FAD <=> 2-trans-Dodecenoyl-CoA + FADH2 (R03857, EC 1.3.3.6, 1.3.8.7, 1.3.8.8). Catalysed by acyl-CoA oxidase: UM93_04225; acyl-CoA dehydrogenase: UM93_15695; long-chain-acyl-CoA dehydrogenase: UM93_14830.
10) 2-trans-Dodecenoyl-CoA <=> (S)-3-Hydroxydodecanoyl-CoA. (S)-3-Hydroxydodecanoyl-CoA <=> 2-trans-Dodecenoyl-CoA + H2O (R04170, EC 4.2.1.17). Catalysed by enoyl-CoA hydratase: UM93_11450; 3-hydroxyacyl-CoA dehydrogenase / enoyl-CoA hydratase / 3-hydroxybutyryl-CoA epimerase: UM93_14820.
11) (S)-3-Hydroxydodecanoyl-CoA <=> 3-Oxododecanoyl-CoA. (S)-3-Hydroxydodecanoyl-CoA + NAD+ <=> 3-Oxododecanoyl-CoA + NADH + H+ (R04741, EC 1.1.1.35). Catalysed by 3-hydroxyacyl-CoA dehydrogenase / enoyl-CoA hydratase / 3-hydroxybutyryl-CoA epimerase: UM93_14820.
12) 3-Oxododecanoyl-CoA <=> Decanoyl-CoA + Acetyl-CoA. Decanoyl-CoA + Acetyl-CoA <=> CoA + 3-Oxododecanoyl-CoA (R04742, EC 2.3.1.16). Catalysed by acetyl-CoA acyltransferase: UM93_03370.
13) Decanoyl-CoA => trans-Dec-2-enoyl-CoA. Decanoyl-CoA + FAD <=> trans-Dec-2-enoyl-CoA + FADH2 (R04754, EC 1.3.3.6, 1.3.8.7, 1.3.8.8). Catalysed by acyl-CoA oxidase: UM93_04225; acyl-CoA dehydrogenase: UM93_15695; long-chain-acyl-CoA dehydrogenase: UM93_14830.
14) trans-Dec-2-enoyl-CoA <=> (S)-Hydroxydecanoyl-CoA. (S)-Hydroxydecanoyl-CoA <=> trans-Dec-2-enoyl-CoA + H2O (R04744, EC 4.2.1.17). Catalysed by enoyl-CoA hydratase: UM93_11450; 3-hydroxyacyl-CoA dehydrogenase / enoyl-CoA hydratase / 3-hydroxybutyryl-CoA epimerase: UM93_14820.
15) (S)-Hydroxydecanoyl-CoA <=> 3-Oxodecanoyl-CoA. Reaction R04743. No gene is listed for this step.
16) 3-Oxodecanoyl-CoA <=> Octanoyl-CoA + Acetyl-CoA. Octanoyl-CoA + Acetyl-CoA <=> CoA + 3-Oxodecanoyl-CoA (R03778, EC 2.3.1.16). Catalysed by acetyl-CoA acyltransferase: UM93_03370.
17) Octanoyl-CoA => trans-Oct-2-enoyl-CoA. Octanoyl-CoA + FAD <=> trans-Oct-2-enoyl-CoA + FADH2 (R03777, EC 1.3.3.6, 1.3.8.7, 1.3.8.8). Catalysed by acyl-CoA oxidase: UM93_04225; acyl-CoA dehydrogenase: UM93_15695; long-chain-acyl-CoA dehydrogenase: UM93_14830.
18) trans-Oct-2-enoyl-CoA <=> (S)-3-Hydroxyoctanoyl-CoA. (S)-3-Hydroxyoctanoyl-CoA <=> trans-Oct-2-enoyl-CoA + H2O (R04746, EC 4.2.1.17). Catalysed by enoyl-CoA hydratase: UM93_11450; 3-hydroxyacyl-CoA dehydrogenase / enoyl-CoA hydratase / 3-hydroxybutyryl-CoA epimerase: UM93_14820.
19) (S)-3-Hydroxyoctanoyl-CoA <=> 3-Oxooctanoyl-CoA. (S)-3-Hydroxyoctanoyl-CoA + NAD+ <=> 3-Oxooctanoyl-CoA + NADH + H+ (R04745, EC 1.1.1.35). Catalysed by 3-hydroxyacyl-CoA dehydrogenase / enoyl-CoA hydratase / 3-hydroxybutyryl-CoA epimerase: UM93_14820.
20) 3-Oxooctanoyl-CoA <=> Hexanoyl-CoA + Acetyl-CoA. Hexanoyl-CoA + Acetyl-CoA <=> CoA + 3-Oxooctanoyl-CoA (R04747, EC 2.3.1.16). Catalysed by acetyl-CoA acyltransferase: UM93_03370.
21) Hexanoyl-CoA => trans-Hex-2-enoyl-CoA. Hexanoyl-CoA + FAD <=> trans-Hex-2-enoyl-CoA + FADH2 (R04751, EC 1.3.3.6, 1.3.8.7, 1.3.8.8). Catalysed by acyl-CoA oxidase: UM93_04225; acyl-CoA dehydrogenase: UM93_15695; long-chain-acyl-CoA dehydrogenase: UM93_14830.
22) trans-Hex-2-enoyl-CoA <=> (S)-Hydroxyhexanoyl-CoA. (S)-Hydroxyhexanoyl-CoA <=> trans-Hex-2-enoyl-CoA + H2O (R04749, EC 4.2.1.17). Catalysed by enoyl-CoA hydratase: UM93_11450; 3-hydroxyacyl-CoA dehydrogenase / enoyl-CoA hydratase / 3-hydroxybutyryl-CoA epimerase: UM93_14820.
23) (S)-Hydroxyhexanoyl-CoA <=> 3-Oxohexanoyl-CoA. (S)-Hydroxyhexanoyl-CoA + NAD+ <=> 3-Oxohexanoyl-CoA + NADH + H+ (R04748, EC 1.1.1.35). Catalysed by 3-hydroxyacyl-CoA dehydrogenase / enoyl-CoA hydratase / 3-hydroxybutyryl-CoA epimerase: UM93_14820.
24) 3-Oxohexanoyl-CoA <=> Butanoyl-CoA + Acetyl-CoA. Acetyl-CoA + Butanoyl-CoA <=> CoA + 3-Oxohexanoyl-CoA (R01177, EC 2.3.1.16, 2.3.1.9). Catalysed by acetyl-CoA C-acetyltransferase: UM93_14825, UM93_09865, UM93_04235; acetyl-CoA acyltransferase: UM93_03370.
25) Butanoyl-CoA => Crotonoyl-CoA. Butanoyl-CoA + FAD <=> FADH2 + Crotonoyl-CoA (R01175, EC 1.3.3.6, 1.3.8.7). Catalysed by acyl-CoA oxidase: UM93_04225; acyl-CoA dehydrogenase: UM93_15695.
26) Crotonoyl-CoA <=> (S)-3-Hydroxybutanoyl-CoA. (S)-3-Hydroxybutanoyl-CoA <=> Crotonoyl-CoA + H2O (R03026, EC 4.2.1.17). Catalysed by enoyl-CoA hydratase: UM93_11450; 3-hydroxyacyl-CoA dehydrogenase / enoyl-CoA hydratase / 3-hydroxybutyryl-CoA epimerase: UM93_14820.
27) (S)-3-Hydroxybutanoyl-CoA <=> Acetoacetyl-CoA. (S)-3-Hydroxybutanoyl-CoA + NAD+ <=> Acetoacetyl-CoA + NADH + H+ (R01975, EC 1.1.1.35). Catalysed by 3-hydroxyacyl-CoA dehydrogenase / enoyl-CoA hydratase / 3-hydroxybutyryl-CoA epimerase: UM93_14820.
28) Acetoacetyl-CoA <=> Acetyl-CoA. 2 Acetyl-CoA <=> CoA + Acetoacetyl-CoA (R00238, EC 2.3.1.16, 2.3.1.9). Catalysed by acetyl-CoA C-acetyltransferase: UM93_14825, UM93_09865, UM93_04235; acetyl-CoA acyltransferase: UM93_03370.

## Further reactions
* Hexadecanoic acid <=> Palmitoyl-CoA. ATP + Hexadecanoic acid + CoA <=> AMP + Palmitoyl-CoA + Diphosphate (R01280, EC 6.2.1.3). Catalysed by long-chain-fatty-acid---CoA ligase: UM93_00630, UM93_01995, UM93_02755.
* (S)-3-Hydroxybutanoyl-CoA <=> (R)-3-Hydroxybutanoyl-CoA (R03276, EC 5.1.2.3). Catalysed by 3-hydroxyacyl-CoA dehydrogenase / enoyl-CoA hydratase / 3-hydroxybutyryl-CoA epimerase: UM93_14820.
* Glutaryl-CoA => Crotonoyl-CoA. Glutaryl-CoA + FAD <=> FADH2 + Crotonoyl-CoA + CO2 (R02487, EC 1.3.8.6). Catalysed by glutaryl-CoA dehydrogenase: UM93_15790, UM93_11435, UM93_01245, UM93_09525, UM93_10385, UM93_12750.
* Aldehyde <=> Fatty acid. Aldehyde + NAD+ + H2O <=> Fatty acid + NADH + H+ (R00631, EC 1.2.1.3). Catalysed by aldehyde dehydrogenase (NAD+): UM93_05480.

## Modules complete in this genome
* beta-Oxidation, acyl-CoA synthesis (M00086)
* beta-Oxidation (M00087)
